FMN biosynthesis in Prevotella koreensis

Class: Cofactor biosynthesis. Proteins placed by automatic annotation (unreviewed entries).

Sub-pathway: FMN from riboflavin (ATP route)
Step 1 of 1: riboflavin kinase (EC 2.7.1.26); FAD synthase (EC 2.7.7.2). Genes: EHV08_08445 (A0A3S0QUB4)
  riboflavin + ATP = FMN + ADP + H(+) [RHEA:14357]
  FMN + ATP + H(+) = FAD + diphosphate [RHEA:17237]
